# Butanoate metabolism - Pseudocitrobacter corydidari
KEGG pathway psgc00650
Organism: Pseudocitrobacter corydidari (Prokaryotes > Bacteria > Enterobacteria > Pseudocitrobacter)
Projected from a reference pathway through KEGG orthologs, so not all of it need apply to this organism.
Class: Metabolism > Carbohydrate metabolism

GABA (gamma-Aminobutyrate) shunt (module M00027, partly present)
Step 1: L-Glutamate => 4-Aminobutanoate. Reaction R00261. No gene is listed for this step.
Step 2: 4-Aminobutanoate <=> Succinate semialdehyde. 4-Aminobutanoate + 2-Oxoglutarate <=> Succinate semialdehyde + L-Glutamate (R01648, EC 2.6.1.19). Catalysed by 4-aminobutyrate aminotransferase: puuE (G163CM_17460); 4-aminobutyrate aminotransferase / (S)-3-amino-2-methylpropionate transaminase / 5-aminovalerate transaminase: gabT (G163CM_17830).
Step 3: Succinate semialdehyde => Succinate. Succinate semialdehyde + NAD+ + H2O <=> Succinate + NADH + H+ (R00713, EC 1.2.1.16, 1.2.1.24). Catalysed by succinate-semialdehyde dehydrogenase / glutarate-semialdehyde dehydrogenase: gabD (G163CM_17820), sad_2 (G163CM_29960); succinate-semialdehyde dehydrogenase: sad_1 (G163CM_12440). Alternatively: Succinate semialdehyde + NADP+ + H2O <=> Succinate + NADPH + H+ (R00714, EC 1.2.1.16, 1.2.1.79). Catalysed by succinate-semialdehyde dehydrogenase / glutarate-semialdehyde dehydrogenase: gabD, sad_2; succinate-semialdehyde dehydrogenase: sad_1.

Further reactions
  Acetyl-CoA <=> Acetoacetyl-CoA. 2 Acetyl-CoA <=> CoA + Acetoacetyl-CoA (R00238, EC 2.3.1.9). Catalysed by acetyl-CoA C-acetyltransferase: thlA (G163CM_44910).
  Succinate <=> Fumarate. Quinone + Succinate <=> Hydroquinone + Fumarate (R02164, EC 1.3.5.1). Catalysed by succinate dehydrogenase flavoprotein subunit: sdhA (G163CM_21270); succinate dehydrogenase iron-sulfur subunit: sdhB (G163CM_21260); succinate dehydrogenase cytochrome b subunit: sdhC (G163CM_21290); succinate dehydrogenase membrane anchor subunit: sdhD (G163CM_21280); succinate dehydrogenase flavoprotein subunit: frdA (G163CM_31390); succinate dehydrogenase iron-sulfur subunit: frdB (G163CM_31400); succinate dehydrogenase subunit C: frdC (G163CM_31410); succinate dehydrogenase subunit D: frdD (G163CM_31420).
  Pyruvate => Acetyl-CoA. Acetyl-CoA + Formate <=> CoA + Pyruvate (R00212, EC 2.3.1.54). Catalysed by formate C-acetyltransferase: pflB (G163CM_18910), tdcE (G163CM_41910).
  Pyruvate => (S)-2-Acetolactate. (S)-2-Acetolactate + CO2 <=> 2 Pyruvate (R00226, EC 2.2.1.6). Catalysed by acetolactate synthase I/II/III large subunit: ilvI (G163CM_28220), ilvG (G163CM_34410), ilvB_1 (G163CM_35210), ilvB_2 (G163CM_43950); acetolactate synthase I/III small subunit: ilvH (G163CM_28210), ilvN (G163CM_35200); acetolactate synthase II small subunit: ilvM (G163CM_34400).
  Pyruvate => Acetyl-CoA. 2 Reduced ferredoxin + Acetyl-CoA + CO2 + 2 H+ <=> 2 Oxidized ferredoxin + Pyruvate + CoA (R01196, EC 1.2.7.1). Catalysed by pyruvate-ferredoxin/flavodoxin oxidoreductase: nifJ (G163CM_14120).
  Butanal => Butanoyl-CoA. Butanal + CoA + NAD+ <=> Butanoyl-CoA + NADH + H+ (R01172, EC 1.2.1.10). Catalysed by acetaldehyde dehydrogenase / alcohol dehydrogenase: adhE (G163CM_09460); acetaldehyde dehydrogenase: mhpF (G163CM_10080).
  Crotonoyl-CoA <=> (S)-3-Hydroxybutanoyl-CoA. (S)-3-Hydroxybutanoyl-CoA <=> Crotonoyl-CoA + H2O (R03026, EC 4.2.1.17). Catalysed by enoyl-CoA hydratase: paaF (G163CM_13760); 3-hydroxyacyl-CoA dehydrogenase / enoyl-CoA hydratase / 3-hydroxybutyryl-CoA epimerase: fadJ (G163CM_03080); 3-hydroxyacyl-CoA dehydrogenase / enoyl-CoA hydratase / 3-hydroxybutyryl-CoA epimerase / enoyl-CoA isomerase: fadB (G163CM_33630).
  (S)-3-Hydroxybutanoyl-CoA <=> Acetoacetyl-CoA. (S)-3-Hydroxybutanoyl-CoA + NAD+ <=> Acetoacetyl-CoA + NADH + H+ (R01975, EC 1.1.1.35). Catalysed by 3-hydroxyacyl-CoA dehydrogenase / enoyl-CoA hydratase / 3-hydroxybutyryl-CoA epimerase: fadJ; 3-hydroxyacyl-CoA dehydrogenase / enoyl-CoA hydratase / 3-hydroxybutyryl-CoA epimerase / enoyl-CoA isomerase: fadB.
  (S)-3-Hydroxybutanoyl-CoA <=> Acetoacetyl-CoA. (S)-3-Hydroxybutanoyl-CoA + NADP+ <=> Acetoacetyl-CoA + NADPH + H+ (R01976, EC 1.1.1.157). Catalysed by 3-hydroxybutyryl-CoA dehydrogenase: paaH (G163CM_13740).
  (S)-3-Hydroxybutanoyl-CoA <=> (R)-3-Hydroxybutanoyl-CoA (R03276, EC 5.1.2.3). Catalysed by 3-hydroxyacyl-CoA dehydrogenase / enoyl-CoA hydratase / 3-hydroxybutyryl-CoA epimerase: fadJ; 3-hydroxyacyl-CoA dehydrogenase / enoyl-CoA hydratase / 3-hydroxybutyryl-CoA epimerase / enoyl-CoA isomerase: fadB.
  Glutaconyl-1-CoA => Crotonoyl-CoA. Glutaconyl-1-CoA <=> Crotonoyl-CoA + CO2 (R03028, EC 1.3.8.6, 7.2.4.5). Catalysed by carboxybiotin decarboxylase: oadB (G163CM_40780).
